Secondary metabolism > terpenoids > carotenoid biosynthesis > xanthophylls > neoxanthin biosynthesis cofactor (NXD1)
Beta vulgaris, MapMan bin assignment (PLAZA 5.0)

Identifier: 9.1.6.2.5
Parent bin: Secondary metabolism > terpenoids > carotenoid biosynthesis > xanthophylls

Genes assigned to this bin (1):
- EL10Ac6g13596
